5-phospho-alpha-D-ribose 1-diphosphate biosynthesis in endosymbiont of Ridgeia piscesae

Class: Metabolic intermediate biosynthesis. Proteins placed by automatic annotation (unreviewed entries).

Sub-pathway: 5-phospho-alpha-D-ribose 1-diphosphate from D-ribose 5-phosphate (route I)
Step 1 of 1: ribose-phosphate diphosphokinase (EC 2.7.6.1). Genes: prs (Ga0074115_12221, A0A0T5YYT4)
  D-ribose 5-phosphate + ATP = 5-phospho-alpha-D-ribose 1-diphosphate + AMP + H(+) [RHEA:15609]
